Organism: Ephemeroptericola cinctiostellae. Proteins placed by automatic annotation (unreviewed entries).

Member: preQ1 synthase (EC 1.7.1.13). Genes: queF (DTO96_102066, A0A345DD81)
  7-aminomethyl-7-carbaguanine + 2 NADP(+) = 7-cyano-7-carbaguanine + 2 NADPH + 3 H(+) [RHEA:13409]
Member: tRNA-guanosine(34) preQ1 transglycosylase (EC 2.4.2.29). Genes: tgt (DTO96_102374, A0A345DE31)
  7-aminomethyl-7-carbaguanine + guanosine(34) in tRNA = 7-aminomethyl-7-carbaguanosine(34) in tRNA + guanine [RHEA:24104]
Member: S-adenosylmethionine:tRNA ribosyltransferase-isomerase (EC 2.4.99.17). Genes: queA (DTO96_102375, A0A345DE32)
  7-aminomethyl-7-carbaguanosine(34) in tRNA + S-adenosyl-L-methionine = epoxyqueuosine(34) in tRNA + adenine + L-methionine + 2 H(+) [RHEA:32155]
Member: epoxyqueuosine reductase (EC 1.17.99.6). Genes: queG (DTO96_100584, A0A345D935)
  epoxyqueuosine(34) in tRNA + AH2 = queuosine(34) in tRNA + A + H2O [RHEA:32159]

Pathway: tRNA-queuosine biosynthesis (trna modification) in Ephemeroptericola cinctiostellae.
